Protoheme biosynthesis in Corvus moneduloides

Class: Porphyrin-containing compound metabolism. Proteins placed by automatic annotation (unreviewed entries).

Sub-pathway: protoheme from protoporphyrin-IX
Step 1 of 1: protoporphyrin ferrochelatase (EC 4.98.1.1). Genes: FECH (A0A8C3DB38)
  heme b + 2 H(+) = protoporphyrin IX + Fe(2+) [RHEA:22584]
